Flavobacterium_frigidarium_A4_bc51_testmultiplegenomes (TheMEMOLab/SalmonMicrobialGenomeAtlas_SMGA): Glycolysis/gluconeogenesis
Organism: Flavobacterium frigidarium
29 reactions and 31 genes.

reaction | equation | compartment | EC | gene rule | PMID
ALCD2x: alcohol dehydrogenase (ethanol) | Ethanol + Nicotinamide adenine dinucleotide <-> Acetaldehyde + proton + Nicotinamide adenine dinucleotide - reduced | cytosol | 1.1.1.1, 1.1.1.71 | Flavobacterium_frigidarium_A4_bc51__testmultiplegenomes.RAST.CDS.1955 | -
ALDD2x: Aldehyde Dehydrogenase (Acetaldehyde, NAD) | Acetaldehyde + Water + Nicotinamide adenine dinucleotide -> Acetate + 2 proton + Nicotinamide adenine dinucleotide - reduced | cytosol | 1.2.1.3, 1.2.1.5 | Flavobacterium_frigidarium_A4_bc51__testmultiplegenomes.RAST.CDS.2650 or Flavobacterium_frigidarium_A4_bc51__testmultiplegenomes.RAST.CDS.1231 | -
ACS: Acetyl Coenzyme A Synthetase | Acetate + ATP + Coenzyme A -> Acetyl-CoA + AMP + Diphosphate | cytosol | 6.2.1.1 | Flavobacterium_frigidarium_A4_bc51__testmultiplegenomes.RAST.CDS.1992 or Flavobacterium_frigidarium_A4_bc51__testmultiplegenomes.RAST.CDS.1993 or Flavobacterium_frigidarium_A4_bc51__testmultiplegenomes.RAST.CDS.593 | -
PDHbr: pyruvate dehydrogenase (dihydrolipoamide) reversible | S-Acetyldihydrolipoamide + Coenzyme A <-> Acetyl-CoA + dihydrolipoamide | cytosol | 2.3.1.12, 2.3.1.168 | Flavobacterium_frigidarium_A4_bc51__testmultiplegenomes.RAST.CDS.1870 | -
PDHc: pyruvate dehydrogenase (dihydrolipoamide dehydrogenase) | dihydrolipoamide + Nicotinamide adenine dinucleotide -> proton + lipoamide + Nicotinamide adenine dinucleotide - reduced | cytosol | - | (Flavobacterium_frigidarium_A4_bc51__testmultiplegenomes.RAST.CDS.13 or Flavobacterium_frigidarium_A4_bc51__testmultiplegenomes.RAST.CDS.12 or Flavobacterium_frigidarium_A4_bc51__testmultiplegenomes.RAST.CDS.1250) or Flavobacterium_frigidarium_A4_bc51__testmultiplegenomes.RAST.CDS.13 | -
ALDD2y: Aldehyde Dehydrogenase (Acetaldehyde, NADP) | Acetaldehyde + Water + Nicotinamide adenine dinucleotide phosphate -> Acetate + 2 proton + Nicotinamide adenine dinucleotide phosphate - reduced | cytosol | 1.2.1.-, 1.2.1.4, 1.2.1.5 | Flavobacterium_frigidarium_A4_bc51__testmultiplegenomes.RAST.CDS.2485 or Flavobacterium_frigidarium_A4_bc51__testmultiplegenomes.RAST.CDS.944 | -
ENO: Enolase | D-Glycerate 2-phosphate <-> Water + Phosphoenolpyruvate | cytosol | 4.2.1.11 | Flavobacterium_frigidarium_A4_bc51__testmultiplegenomes.RAST.CDS.1788 | -
PYK: Pyruvate Kinase | ADP + proton + Phosphoenolpyruvate -> ATP + Pyruvate | cytosol | 2.7.1.40 | Flavobacterium_frigidarium_A4_bc51__testmultiplegenomes.RAST.CDS.2552 | -
r0122: GTP:Pyruvate O2-Phosphotransferase | GDP + proton + Phosphoenolpyruvate -> GTP + Pyruvate | cytosol | - | Flavobacterium_frigidarium_A4_bc51__testmultiplegenomes.RAST.CDS.2552 | -
r0153: CTP:Pyruvate O2-Phosphotransferase | CDP + proton + Phosphoenolpyruvate -> CTP + Pyruvate | cytosol | - | Flavobacterium_frigidarium_A4_bc51__testmultiplegenomes.RAST.CDS.2552 | -
r0165: UTP:Pyruvate O2-Phosphotransferase | proton + Phosphoenolpyruvate + UDP -> Pyruvate + UTP | cytosol | - | Flavobacterium_frigidarium_A4_bc51__testmultiplegenomes.RAST.CDS.2552 | -
r0280: DATP:Pyruvate O2-Phosphotransferase | dADP + proton + Phosphoenolpyruvate -> dATP + Pyruvate | cytosol | 2.7.1.40 | Flavobacterium_frigidarium_A4_bc51__testmultiplegenomes.RAST.CDS.2552 | -
r0413: DATP:Pyruvate O2-Phosphotransferase | dGDP + proton + Phosphoenolpyruvate -> dGTP + Pyruvate | cytosol | - | Flavobacterium_frigidarium_A4_bc51__testmultiplegenomes.RAST.CDS.2552 | -
FRUK: fructose-1-phosphate kinase | ATP + D-Fructose 1-phosphate -> ADP + D-Fructose 1,6-bisphosphate + proton | cytosol | 2.7.1.56 | Flavobacterium_frigidarium_A4_bc51__testmultiplegenomes.RAST.CDS.2572 | -
FBA: Fructose-Bisphosphate Aldolase | D-Fructose 1,6-bisphosphate <-> Dihydroxyacetone phosphate + Glyceraldehyde 3-phosphate | cytosol | 4.1.2.13 | Flavobacterium_frigidarium_A4_bc51__testmultiplegenomes.RAST.CDS.1953 | -
TPI: Triose-Phosphate Isomerase | Dihydroxyacetone phosphate <-> Glyceraldehyde 3-phosphate | cytosol | 5.3.1.1 | Flavobacterium_frigidarium_A4_bc51__testmultiplegenomes.RAST.CDS.186 | -
GAPD: Glyceraldehyde-3-Phosphate Dehydrogenase | Glyceraldehyde 3-phosphate + Nicotinamide adenine dinucleotide + hydrogenphosphate <-> 3-Phospho-D-glyceroyl phosphate + proton + Nicotinamide adenine dinucleotide - reduced | cytosol | 1.2.1.12, 1.2.1.59 | Flavobacterium_frigidarium_A4_bc51__testmultiplegenomes.RAST.CDS.693 or Flavobacterium_frigidarium_A4_bc51__testmultiplegenomes.RAST.CDS.1677 or Flavobacterium_frigidarium_A4_bc51__testmultiplegenomes.RAST.CDS.3121 or Flavobacterium_frigidarium_A4_bc51__testmultiplegenomes.RAST.CDS.1105 | -
PGK: Phosphoglycerate Kinase | 3-Phospho-D-glycerate + ATP <-> 3-Phospho-D-glyceroyl phosphate + ADP | cytosol | 2.7.2.3 | Flavobacterium_frigidarium_A4_bc51__testmultiplegenomes.RAST.CDS.2332 | -
FBP: Fructose-Bisphosphatase | D-Fructose 1,6-bisphosphate + Water -> D-Fructose 6-phosphate + hydrogenphosphate | cytosol | 3.1.3.11 | Flavobacterium_frigidarium_A4_bc51__testmultiplegenomes.RAST.CDS.2728 | -
G6PI3: beta-D-Glucose 6-phosphate ketol-isomerase | beta-D-glucose 6-phosphate <-> D-Fructose 6-phosphate | cytosol | 5.3.1.9 | Flavobacterium_frigidarium_A4_bc51__testmultiplegenomes.RAST.CDS.2543 or Flavobacterium_frigidarium_A4_bc51__testmultiplegenomes.RAST.CDS.2454 | -
PFK: Phosphofructokinase | ATP + D-Fructose 6-phosphate -> ADP + D-Fructose 1,6-bisphosphate + proton | cytosol | 2.7.1.11 | Flavobacterium_frigidarium_A4_bc51__testmultiplegenomes.RAST.CDS.1106 | -
PGI: Glucose-6-Phosphate Isomerase | D-Glucose 6-phosphate <-> D-Fructose 6-phosphate | cytosol | 5.3.1.9 | Flavobacterium_frigidarium_A4_bc51__testmultiplegenomes.RAST.CDS.2454 or Flavobacterium_frigidarium_A4_bc51__testmultiplegenomes.RAST.CDS.2543 | -
GALM1r: aldose 1-epimerase (glucose), reversible | beta D-glucose <-> D-glucose | cytosol | - | Flavobacterium_frigidarium_A4_bc51__testmultiplegenomes.RAST.CDS.934 | -
GLGC: glucose-1-phosphate adenylyltransferase | ATP + D-Glucose 1-phosphate + proton -> ADP alpha-D-glucoside(2-) + Diphosphate | cytosol | 2.7.7.27 | Flavobacterium_frigidarium_A4_bc51__testmultiplegenomes.RAST.CDS.551 | -
PFK_2: Phosphofructokinase | ATP + D-Tagatose 6-phosphate -> ADP + proton + D-Tagatose 1,6-biphosphate | cytosol | 2.7.1.11, 2.7.1.144, 2.7.1.56 | Flavobacterium_frigidarium_A4_bc51__testmultiplegenomes.RAST.CDS.1106 | -
PGM: Phosphoglycerate Mutase | D-Glycerate 2-phosphate <-> 3-Phospho-D-glycerate | cytosol | 5.4.2.1, 5.4.2.11, 5.4.2.12 | Flavobacterium_frigidarium_A4_bc51__testmultiplegenomes.RAST.CDS.2947 | -
PGMT: Phosphoglucomutase | D-Glucose 1-phosphate <-> D-Glucose 6-phosphate | cytosol | 5.4.2.2, 5.4.2.5, 5.4.2.8 | Flavobacterium_frigidarium_A4_bc51__testmultiplegenomes.RAST.CDS.1618 | -
PGMT2: phosphoglucomutase | beta D-Glucose 1-phosphate <-> beta-D-glucose 6-phosphate | cytosol | - | Flavobacterium_frigidarium_A4_bc51__testmultiplegenomes.RAST.CDS.2000 | -
r0392: D-Glyceraldehyde:NAD+ Oxidoreductase Ec:1.2.1.3 | D-Glyceraldehyde + Water + Nicotinamide adenine dinucleotide <-> D-glycerate + 2 proton + Nicotinamide adenine dinucleotide - reduced | cytosol | - | Flavobacterium_frigidarium_A4_bc51__testmultiplegenomes.RAST.CDS.2650 or Flavobacterium_frigidarium_A4_bc51__testmultiplegenomes.RAST.CDS.1231 | -

Genes: Flavobacterium_frigidarium_A4_bc51__testmultiplegenomes.RAST.CDS.1992, Flavobacterium_frigidarium_A4_bc51__testmultiplegenomes.RAST.CDS.1993, Flavobacterium_frigidarium_A4_bc51__testmultiplegenomes.RAST.CDS.593, Flavobacterium_frigidarium_A4_bc51__testmultiplegenomes.RAST.CDS.1955, Flavobacterium_frigidarium_A4_bc51__testmultiplegenomes.RAST.CDS.2650, Flavobacterium_frigidarium_A4_bc51__testmultiplegenomes.RAST.CDS.1231, Flavobacterium_frigidarium_A4_bc51__testmultiplegenomes.RAST.CDS.2485, Flavobacterium_frigidarium_A4_bc51__testmultiplegenomes.RAST.CDS.944, Flavobacterium_frigidarium_A4_bc51__testmultiplegenomes.RAST.CDS.1788, Flavobacterium_frigidarium_A4_bc51__testmultiplegenomes.RAST.CDS.1953, Flavobacterium_frigidarium_A4_bc51__testmultiplegenomes.RAST.CDS.2728, Flavobacterium_frigidarium_A4_bc51__testmultiplegenomes.RAST.CDS.2572, Flavobacterium_frigidarium_A4_bc51__testmultiplegenomes.RAST.CDS.2543, Flavobacterium_frigidarium_A4_bc51__testmultiplegenomes.RAST.CDS.2454, Flavobacterium_frigidarium_A4_bc51__testmultiplegenomes.RAST.CDS.934, Flavobacterium_frigidarium_A4_bc51__testmultiplegenomes.RAST.CDS.693, Flavobacterium_frigidarium_A4_bc51__testmultiplegenomes.RAST.CDS.1677, Flavobacterium_frigidarium_A4_bc51__testmultiplegenomes.RAST.CDS.3121, Flavobacterium_frigidarium_A4_bc51__testmultiplegenomes.RAST.CDS.1105, Flavobacterium_frigidarium_A4_bc51__testmultiplegenomes.RAST.CDS.551, Flavobacterium_frigidarium_A4_bc51__testmultiplegenomes.RAST.CDS.1870, Flavobacterium_frigidarium_A4_bc51__testmultiplegenomes.RAST.CDS.13, Flavobacterium_frigidarium_A4_bc51__testmultiplegenomes.RAST.CDS.12, Flavobacterium_frigidarium_A4_bc51__testmultiplegenomes.RAST.CDS.1250, Flavobacterium_frigidarium_A4_bc51__testmultiplegenomes.RAST.CDS.1106, Flavobacterium_frigidarium_A4_bc51__testmultiplegenomes.RAST.CDS.2332, Flavobacterium_frigidarium_A4_bc51__testmultiplegenomes.RAST.CDS.2947, Flavobacterium_frigidarium_A4_bc51__testmultiplegenomes.RAST.CDS.1618, Flavobacterium_frigidarium_A4_bc51__testmultiplegenomes.RAST.CDS.2000, Flavobacterium_frigidarium_A4_bc51__testmultiplegenomes.RAST.CDS.2552, Flavobacterium_frigidarium_A4_bc51__testmultiplegenomes.RAST.CDS.186